Gut microbiome atlas model msp_0296: Polyketide sugar unit biosynthesis
Organism: unclassified Roseburia (metagenomic species pangenome msp_0296)
4 reactions.
The model file names no subsystems; reactions are grouped by the subsystem or pathway that their identifiers have in BiGG, VMH, KEGG or MetaCyc, so a group may be only a fragment of its pathway.

1. dTDP-4-amino-4,6-dideoxy-D-glucose:2-oxoglutarate aminotransferase (rxn01999), EC 2.6.1.33
   2-Oxoglutarate + dTDP-4-amino-4,6-dideoxy-D-glucose → L-Glutamate + dTDP-4-oxo-6-deoxy-D-glucose  (cytosol)

2. rxn03807, EC 4.2.1.-, 4.2.1.159
   dTDP-4-oxo-6-deoxy-D-glucose → H2O + dTDP-3,4-dioxo-2,6-dideoxy-D-glucose  (cytosol)

3. dTDP-4-oxo-2,6-dideoxy-D-glucose:NADP+ 3-oxidoreductase (rxn14275), EC 1.1.1.-
   NADPH + H+ + dTDP-3,4-dioxo-2,6-dideoxy-D-glucose ⇌ NADP + dTDP-4-oxo-2,6-dideoxy-D-glucose  (cytosol)

4. rxn04290, EC 4.2.1.-
   dTDP-4-oxo-6-deoxy-D-glucose → H2O + H+ + dTDP 1-ester with (6R)-5,6-dihydro-4-hydroxy-6-methyl-5-oxo-2H-pyran  (cytosol)